Lipoprotein biosynthesis (diacylglyceryl transfer) in Blastococcus haudaquaticus

Class: Protein modification. Proteins placed by automatic annotation (unreviewed entries).

Member: phosphatidylglycerol--prolipoprotein diacylglyceryl transferase (EC 2.5.1.145). Genes: lgt (SAMN06272739_3677, A0A286H4M3)
  L-cysteinyl-[prolipoprotein] + a 1,2-diacyl-sn-glycero-3-phospho-(1'-sn-glycerol) = an S-1,2-diacyl-sn-glyceryl-L-cysteinyl-[prolipoprotein] + sn-glycerol 1-phosphate + H(+) [RHEA:56712]
